eugenol and isoeugenol biosynthesis

Organism: Dioscorea rotundata
Source: DrotundataCyc enzyme list, placed on PMN pathways by enzyme name (computationally predicted pathway/genome database)

Identifier: PWY-5859
Pathway class: Cinnamate Biosynthesis
Linked pathways: coniferyl alcohol -> phenylpropanoid biosynthesis
Evidence in the reference record: computational

Summary (from the reference record of this pathway):
Eugenol and isoeugenol are scent volatiles of the phenylpropene type that plants emit as attractants and in defense. The phenylpropenes have a phenyl ring with a propenyl side chain derived from coumaryl, coniferyl and sinapyl alcohol which precursors of the lignin biosynthetic pathway [PMID 17912370]. Eugenol has been in the forefront of the spice trade since ancient times, the food-preserving and analgesic properties of eugenol-rich clove has led discoveries of new nations and trade routes. The characteristic scent of basil plant is due to the volatile eugenol, produced by the enzyme eugenol synthase [PMID 17912370]. The antimicrobial properties of neutrophils are shown to be inhibited by eugenol [PMID 18215676]. Different plants emit them in combinations of varying amounts which imparts the distinctive aromas of flowers, in Clarkia the flowers emit an equal mixture of eugenol and isogenol giving them strong scents [PMID 18208524] and in Petunia the flowers emit more isoeugenol and small amounts of eugenol having odor similar to freshly cut herbs. The emission of these scent volatiles are diurnal in Petunia, the maximum being at midnight [PMID 17241449].

Reactions in order:
1. coniferyl alcohol + acetyl-CoA => coniferyl acetate + coenzyme A (EC 2.3.1.224; RXN-9244)
   enzyme: coniferyl alcohol acetyltransferase, encoded by DRNTG_01411
2. coniferyl acetate + NADPH => isoeugenol + acetate + NADP+ (EC 1.1.1.319; RXN-9246)
   no enzyme is linked to this step in the database
3. coniferyl acetate + NADPH => eugenol + acetate + NADP+ (EC 1.1.1.318; RXN-9245)
   enzyme: eugenol synthase, encoded by DRNTG_12237, DRNTG_12238
   enzyme: Eugenol synthase, encoded by DRNTG_17650, DRNTG_07208, DRNTG_05937, DRNTG_06098
   follows step 1

Genes (7): DRNTG_01411, DRNTG_12237, DRNTG_12238, DRNTG_17650, DRNTG_07208, DRNTG_05937, DRNTG_06098
